One subsystem of AGORA2 Salinibacterium amurskyense DSM 16400, a genome-scale metabolic model of Salinibacterium amurskyense DSM 16400, version 2.01: 12 reactions and 13 genes.

1. Adenosylhomocysteinase, EC 3.3.1.1
   S-Adenosyl-L-homocysteine + H2O <-> Adenosine + L-homocysteine  (cytosol)
   Genes: CLV85_RS10150 or CLV85_RS10460
   MetaNetX MNXR578

2. O-Acetyl-L-homoserine acetate-lyase, EC 2.5.1.49
   O-Acetyl-L-homoserine + Reduced thioredoxin + thiosulfate(2-) <-> Acetate + H+ + L-homocysteine + Sulfite + Oxidized thioredoxin  (cytosol)
   Genes: CLV85_RS12245 or CLV85_RS10785 or CLV85_RS04335 or CLV85_RS10790
   MetaNetX MNXR93985

3. cysteine synthase (Thiosulfate), EC 2.5.1.47
   O-Acetyl-L-serine + Reduced thioredoxin + thiosulfate(2-) <-> Acetate + L-cysteine + H+ + Sulfite + Oxidized thioredoxin  (cytosol)
   Genes: CLV85_RS02670
   MetaNetX MNXR82091

4. L-methionine-S-oxide reductase, reversible, EC 1.8.4.13, 1.8.4.14
   L-Methionine Sulfoxide + Reduced thioredoxin <-> H2O + L-methionine + Oxidized thioredoxin  (cytosol)
   Genes: CLV85_RS06060
   MetaNetX MNXR83306

5. Methionine Adenosyltransferase, EC 2.5.1.6
   ATP + H2O + L-methionine -> S-Adenosyl-L-methionine + phosphate + Diphosphate  (cytosol)
   Genes: CLV85_RS07630
   Rhea 21083; KEGG R00177; MetaNetX MNXR101407

6. cystathionine b-lyase, EC 4.4.1.8
   L-cystathionine + H2O -> L-homocysteine + Ammonium + Pyruvate  (cytosol)
   Genes: CLV85_RS11535
   MetaNetX MNXR93712

7. homoserine O-trans-acetylase, EC 2.3.1.31
   Acetyl-CoA + L-homoserine <-> O-Acetyl-L-homoserine + CoA  (cytosol)
   Genes: CLV85_RS12240
   MetaNetX MNXR3046

8. O-acetylhomoserine (thiol)-lyase, EC 2.5.1.49
   O-Acetyl-L-homoserine + Hydrogen sulfide -> Acetate + H+ + L-homocysteine  (cytosol)
   Genes: CLV85_RS12245 or CLV85_RS10785 or CLV85_RS04335 or CLV85_RS10790
   MetaNetX MNXR30666

9. Serine acetyltransferase (EC 2.3.1.30)
   Acetyl-CoA + L-serine -> O-Acetyl-L-serine + CoA  (cytosol)
   Genes: CLV85_RS02675
   MetaNetX MNXR4808

10. cysteine synthase, EC 2.5.1.47
   O-Acetyl-L-serine + Hydrogen sulfide -> Acetate + L-cysteine + H+  (cytosol)
   Genes: CLV85_RS02670
   MetaNetX MNXR30965

11. O-succinylhomoserine lyase (H2S), irreversible, EC 4.2.99.9
   Hydrogen sulfide + O-Succinyl-L-homoserine -> H+ + L-homocysteine + Succinate  (cytosol)
   Genes: CLV85_RS12245 or CLV85_RS10785 or CLV85_RS04335 or CLV85_RS10790
   MetaNetX MNXR32404

12. L-Serine Ammonia-Lyase Ec:4.3.1.17
   L-serine -> Ammonium + Pyruvate  (cytosol)
   Genes: CLV85_RS12145 and CLV85_RS12145
   MetaNetX MNXR84190

Subsystem: Methionine and cysteine metabolism